2763659.3 (emmamglass/ProbioticsAndWomensHealth): Phenylalanine metabolism
Organism: Fumia xinanensis
9 reactions and 10 genes.
The model file names no subsystems; reactions are grouped by the subsystem or pathway that their identifiers have in BiGG, VMH, KEGG or MetaCyc, so a group may be only a fragment of its pathway.
Gene identifiers with a prefix, such as aarg:Aargi30884_17360, appear to be sequence matches in KEGG and can belong to other species.

reaction | equation | compartment | EC | gene rule | PMID
rxn38254_c: Phenylalanine Transaminase | L-Glutamate + Phenylpyruvate <-> 2-Oxoglutarate + L-Phenylalanine | cytosol | 2.6.1.1, 2.6.1.5, 2.6.1.57 | aarg:Aargi30884_17360 or capr:EQM14_08115 | -
rxn00489_c: L-Phenylalanine:oxygen 2-oxidoreductase (decarboxylating) | O2 + L-Phenylalanine -> 2-Phenylacetamide + H2O + CO2 | cytosol | 1.11.1.21, 1.11.1.7, 1.13.12.9 | - | -
rxn32389_c: 2-phenylacetamide amidohydrolase | 2-Phenylacetamide + H2O + H+ <-> NH3 + PACT | cytosol | 3.5.1.4 | vei:Veis_0353 or lagg:B0E33_10030 | -
rxn30045_c: Phenylacetate-Coa Ligase | CoA + PACT + ATP -> PPi + AMP + Phenylacetyl-CoA + 2 H+ | cytosol | 6.2.1.30 | dwd:DSCW_47150 or cce:Ccel_0669 or dba:Dbac_1405 or esr:ES1_01680 | -
rxn00540_c: 4-Hydroxy-2-Oxopentanoate Pyruvate-Lyase (Acetaldehyde-Forming) | Pyruvate + Acetaldehyde <-> 4-Hydroxy-2-oxovalerate | cytosol | 4.1.3.39 | ere:EUBREC_1320 | -
rxn01893_c: 2-oxopent-4-enoate hydratase | Oxopent-4-enoate + H2O <-> 4-Hydroxy-2-oxovalerate | cytosol | 4.2.1.80 | - | -
rxn32711_c: Acetaldehyde Dehydrogenase (Acetylating) | NAD + CoA + Acetaldehyde <-> NADH + Acetyl-CoA + H+ | cytosol | 1.2.1.10 | ccel:CCDG5_1611 | -
rxn00598_c: Succinyl-CoA:acetyl-CoA C-acyltransferase | Acetyl-CoA + Succinyl-CoA <-> 3-Oxoadipyl-CoA + CoA | cytosol | 2.3.1.-, 2.3.1.16, 2.3.1.174 | - | -
rxn04750_c: (S)-3-hydroxyacyl-CoA:NAD+ oxidoreductase | (3S)-3-Hydroxyadipyl-CoA + NAD <-> 3-Oxoadipyl-CoA + NADH + H+ | cytosol | 1.1.1.157, 1.1.1.35 | - | -